# Neuroactive ligand signaling - Egretta garzetta (little egret)
KEGG pathway egz04082
Organism: Egretta garzetta (little egret) (Eukaryotes > Animals > Birds > other Neoaves)
Derived from the reference map by orthology, which does not show that the pathway is active here.
Only part of this genome's gene assignments is listed here.
Class: Environmental Information Processing > Signaling molecules and interaction

Interactions and regulation (reference wiring, genes placed by orthology):
  Key: -> activation, -| inhibition, => induced expression, =| repressed expression, --- binding, -+- dissociation, ..> indirect effect, -/- lost interaction, ... state change.
  L-Glutamate is linked to GRM1/GRM5, GRM2 group (GRM2, GRM3, GRM4, GRM7, GRM8), GRIN3A group (GRIN3A, GRIN3B, GRIN1, GRIN2A, GRIN2B, GRIN2C), GRIA1 group (GRIA1, GRIA2, GRIA3, GRIA4), GRIK1 group (GRIK1, GRIK2, GRIK3, GRIK4) and SLC1A1 group (SLC1A1, SLC1A2, SLC1A3, SLC1A7, 104126312 [SLC1A6], 104125043 [SLC1A7]) (relation type not given)
  GRM1/GRM5 -> 104124721 [GNAQ]; GNAS
  104124721 [GNAQ] -> PLCB2/PLCB4/PLCB1
  PLCB2/PLCB4/PLCB1 is linked to PRKCA/PRKCB via Diacylglycerol
  GNAS -> ADCY1 group (ADCY1, ADCY2, ADCY3, ADCY5, ADCY7, ADCY8, ADCY9)
  ADCY1 group is linked to PRKACB via 3',5'-Cyclic AMP
  GRM2 group -> GNB5 group (GNB5, GNAI2, GNAI3, GNAI1, GNAO1, GNB1, GNB3, GNG4, GNG5, GNG7, GNG10, GNGT2, GNG13, GNG2, GNG12, GNB4)
  GNB5 group -| ADCY2 group (ADCY1, ADCY2, ADCY3, ADCY5, ADCY7, ADCY8, ADCY9, GABRR1, GABRR2, GABRR3)
  Calcium cation/Sodium cation is linked to GRIN3A group (relation type not given)
  Sodium cation is linked to GRIA1 group (relation type not given)
  L-Adrenaline/L-Noradrenaline is linked to ADRA1D/ADRA1B/ADRA1A, ADRB1/ADRB2, ADRA2A/ADRA2C and SLC6A2 (relation type not given)
  ADRA1D/ADRA1B/ADRA1A -> 104124382 [GNA11]/104124721 [GNAQ]
  104124382 [GNA11]/104124721 [GNAQ] -> PLCB2/PLCB4/PLCB1
  ADRA2A/ADRA2C -> GNB5 group
  GNB5 group -| ADCY1 group
  ADRB1/ADRB2 -> GNAS
  L-Adrenaline/L-Noradrenaline is linked to SLC18A1/SLC18A2 (relation type not given)
  Sodium cation/Calcium cation is linked to GRIK1 group (relation type not given)
  L-Glutamate is linked to SLC17A8/SLC17A6 (relation type not given)
  Histamine is linked to HRH1 and HRH2/104126986 [HRH2] (relation type not given)
  HRH2/104126986 [HRH2] -> GNAS
  HRH1 -> 104124382 [GNA11]/104124721 [GNAQ]
  Histamine is linked to SLC18A1/SLC18A2 (relation type not given)
  4-Aminobutanoate is linked to GABBR2/GABBR1, GABRR1 group (GABRR1, GABRR2, GABRR3, GABRA3, GABRA5, GABRA2, GABRA4, GABRA6, GABRA1, GABRB3, GABRB1, GABRB2, GABRD, GABRE, GABRG3, GABRG1, GABRG2, GABRP, GABRQ, 104129172 [GABRP]) and SLC6A1 group (SLC6A1, SLC6A11, SLC6A12, 104129752 [SLC6A1], 104129751 [SLC6A13]) (relation type not given)
  GABBR2/GABBR1 -> GNB5 group
  Glycine is linked to GLRA1/GLRB/GLRA3 and SLC6A5 (relation type not given)
  Cl- is linked to GLRA1/GLRB/GLRA3 (relation type not given)
  4-Aminobutanoate is linked to SLC32A1/104131157 [SLC32A] (relation type not given)
  ATP/ADP/UTP is linked to P2RY1 group (P2RY1, P2RY2, P2RY4, P2RY6, 118452142 [P2RY1]) (relation type not given)
  P2RY1 group -> 104124382 [GNA11]/104124721 [GNAQ]
  Acetylcholine is linked to CHRM3/CHRM5, CHRM2/CHRM4 and CHRNA3 group (CHRNA3, CHRNA4, CHRNA7, CHRNB2, CHRNB4, CHRNA6, 104124489 [CHRNA7]) (relation type not given)
  CHRM2/CHRM4 -> GNB5 group
  CHRM3/CHRM5 -> 104124382 [GNA11]/104124721 [GNAQ]
  Glycine is linked to SLC32A1/104131157 [SLC32A] (relation type not given)
  ADP/UDP-glucose is linked to P2RY13/P2RY12/P2RY14 (relation type not given)
  P2RY13/P2RY12/P2RY14 -> GNB5 group
  ATP is linked to P2RX1 group (P2RX1, P2RX3, P2RX4, P2RX5, P2RX6) (relation type not given)
  ATP is linked to ADORA1 (relation type not given)
  ADORA1 -> GNAS
  Adenosine is linked to ADORA2A/ADORA2B (relation type not given)
  ADORA2A/ADORA2B -> GNB5 group
  Sodium cation/Calcium cation is linked to P2RX1 group (relation type not given)
  Sodium cation/Calcium cation is linked to CHRNA3 group (relation type not given)
  POMC -> MC3R/MC4R
  MC3R/MC4R -> GNAS
  ATP is linked to SLC17A9 (relation type not given)
  Dopamine is linked to DRD1, 104123516 [DRD5] and DRD2/DRD3/DRD4 (relation type not given)
  DRD1 -> 104124721 [GNAQ]
  DRD2/DRD3/DRD4 -> GNB5 group
  GNB5 group -| ADCY5
  104123516 [DRD5] -> GNAL/GNAS
  GNAL/GNAS -> ADCY5
  ADCY5 is linked to PRKACB via 3',5'-Cyclic AMP
  Dopamine is linked to SLC18A1/SLC18A2 (relation type not given)
  AGRP -| MC3R/MC4R
  POMC -> OGFRL1 group (OGFRL1, OGFR, OPRD1, OPRK1, OPRL1, OPRM1)
  OGFRL1 group -> GNB5 group
  PENK -> OGFRL1 group
  TACR1 -> 104124382 [GNA11]/104124721 [GNAQ]
  Serotonin is linked to HTR2B/HTR2C/HTR2A, HTR4 group (HTR4, HTR6, HTR7, 104126937 [HTR7]), HTR1F group (HTR1F, HTR1A, HTR1D, HTR1B, HTR1E, HTR5A, 104128087 [HTR5]), 104125329 [HTR3]/104135365 [HTR3] and SLC6A4/104128350 [SLC6A4] (relation type not given)
  HTR1F group -> GNB5 group
  HTR4 group -> GNAS
  HTR2B/HTR2C/HTR2A -> 104124382 [GNA11]/104124721 [GNAQ]
  TACR2 -> 104124382 [GNA11]/104124721 [GNAQ]
  TACR3 -> 104124382 [GNA11]/104124721 [GNAQ]
  Sodium cation is linked to 104125329 [HTR3]/104135365 [HTR3] (relation type not given)
  Serotonin is linked to SLC18A1/SLC18A2 (relation type not given)

Genes:
  CHAT (104122701): choline O-acetyltransferase [K00623; EC 2.3.1.6]
  PRKCA (104129413): protein kinase C alpha type [K02677; EC 2.7.11.13]
  CHRM2 (104126091): muscarinic acetylcholine receptor M2 [K04130]
  CHRM3 (104131531): muscarinic acetylcholine receptor M3 [K04131]
  CHRM4 (104134081): muscarinic acetylcholine receptor M4 [K04132]
  CHRM5 (104122089): muscarinic acetylcholine receptor M5 [K04133]
  ADRA1A (104123528): adrenergic receptor alpha-1A [K04135]
  ADRA1B (104133618): adrenergic receptor alpha-1B [K04136]
  ADRA1D (104124540): adrenergic receptor alpha-1D [K04137]
  ADRA2A (104130416): adrenergic receptor alpha-2A [K04138]
  ADRA2C (104130208): adrenergic receptor alpha-2C [K04140]
  ADRB1 (104123630): adrenergic receptor beta-1 [K04141]
  ADRB2 (104133630): adrenergic receptor beta-2 [K04142]
  DRD1 (104133667): dopamine receptor D1 [K04144]
  DRD2 (104125904): dopamine receptor D2 [K04145]
  DRD3 (104126235): dopamine receptor D3 [K04146]
  DRD4 (104131370): dopamine receptor D4 [K04147]
  HRH1 (104124315): histamine receptor H1 [K04149]
  104126986: histamine receptor H2 [K04150]
  HRH2 (104130819): histamine receptor H2 [K04150]
  HTR1F (104123003): 5-hydroxytryptamine receptor 1 [K04153]
  HTR1A (104131463): 5-hydroxytryptamine receptor 1 [K04153]
  HTR1D (104132546): 5-hydroxytryptamine receptor 1 [K04153]
  HTR1B (104132746): 5-hydroxytryptamine receptor 1 [K04153]
  HTR1E (104135362): 5-hydroxytryptamine receptor 1 [K04153]
  HTR2B (104123366): 5-hydroxytryptamine receptor 2 [K04157]
  HTR2C (104124263): 5-hydroxytryptamine receptor 2 [K04157]
  HTR2A (104131599): 5-hydroxytryptamine receptor 2 [K04157]
  HTR4 (104133656): 5-hydroxytryptamine receptor 4 [K04160]
  104128087: 5-hydroxytryptamine receptor 5 [K04161]
  HTR5A (104131003): 5-hydroxytryptamine receptor 5 [K04161]
  HTR6 (104133107): 5-hydroxytryptamine receptor 6 [K04162]
  104126937: 5-hydroxytryptamine receptor 7 [K04163]
  HTR7 (104129046): 5-hydroxytryptamine receptor 7 [K04163]
  MC3R (104132189): melanocortin 3 receptor [K04201]
  MC4R (104123467): melanocortin 4 receptor [K04202]
  OPRD1 (104132554): delta-type opioid receptor [K04213]
  OPRK1 (104127663): kappa-type opioid receptor [K04214]
  OPRM1 (104131164): mu-type opioid receptor [K04215]
  OPRL1 (104125121): nociceptin receptor [K04216]
  TACR1 (104130361): tachykinin receptor 1 [K04222]
  TACR2 (104124604): tachykinin receptor 2 [K04223]
  TACR3 (104127820): tachykinin receptor 3 [K04224]
  ADORA1 (104121992): adenosine receptor A1 [K04265]
  ADORA2A (104130134): adenosine receptor A2a [K04266]
  ADORA2B (104121911): adenosine receptor A2b [K04267]
  P2RY2 (104122446): P2Y purinoceptor 2 [K04269]
  P2RY1 (104122312): P2Y purinoceptor 1 [K04270]
  118452142: P2Y purinoceptor 1 [K04270]
  P2RY4 (104135973): P2Y purinoceptor 4 [K04271]
  P2RY6 (104122447): P2Y purinoceptor 6 [K04272]
  P2RY12 (104122215): P2Y purinoceptor 12 [K04298]
  P2RY14 (104122213): P2Y purinoceptor 14 [K04299]
  PRKACB (104122904): cAMP-dependent protein kinase catalytic subunit beta isoform X1 [K04345; EC 2.7.11.11]
  GNG12 (104123920): guanine nucleotide-binding protein G(I)/G(S)/G(O) subunit gamma-12 [K04347]
  GNAO1 (104130276): guanine nucleotide-binding protein G(o) subunit alpha [K04534]
  GNB1 (104134563): guanine nucleotide-binding protein G(I)/G(S)/G(T) subunit beta-1 [K04536]
  GNB4 (104129995): guanine nucleotide-binding protein subunit beta-4 [K04538]
  GNB5 (104130900): guanine nucleotide-binding protein subunit beta-5 [K04539]
  GNG4 (104131015): guanine nucleotide-binding protein G(I)/G(S)/G(O) subunit gamma-4 [K04541]
  GNG5 (104122926): guanine nucleotide-binding protein G(I)/G(S)/G(O) subunit gamma-5 [K04542]
  GNG7 (104132294): guanine nucleotide-binding protein G(I)/G(S)/G(O) subunit gamma-7 [K04543]
  GNG10 (104123029): guanine nucleotide-binding protein G(I)/G(S)/G(O) subunit gamma-10 [K04545]
  GNG13 (104127713): guanine nucleotide-binding protein G(I)/G(S)/G(O) subunit gamma-13 [K04547]
  GNGT2 (104131236): guanine nucleotide-binding protein G(I)/G(S)/G(O) subunit gamma-T2 [K04549]
  GRM1 (104133563): metabotropic glutamate receptor 1 [K04603]
  GRM5 (104128833): metabotropic glutamate receptor 5 [K04604]
  GRM2 (104126736): metabotropic glutamate receptor 2 [K04605]
  GRM3 (104132384): metabotropic glutamate receptor 3 [K04606]
  GRM4 (104125720): metabotropic glutamate receptor 4 [K04607]
  GRM7 (104121789): metabotropic glutamate receptor 7 [K04609]
  GRM8 (104125669): metabotropic glutamate receptor 8 [K04610]
  GABBR2 (104130467): gamma-aminobutyric acid type B receptor [K04615]
  GABBR1 (104135274): gamma-aminobutyric acid type B receptor [K04615]
  GNAI2 (104126738): guanine nucleotide-binding protein G(i) subunit alpha-2 [K04630]
  GNAI3 (104127759): guanine nucleotide-binding protein G(k) subunit alpha [K04630]
  GNAI1 (104132374): guanine nucleotide-binding protein G(i) subunit alpha-1 [K04630]
  GNAS (104130645): guanine nucleotide-binding protein G(s) subunit alpha [K04632]
  GNAL (104132886): guanine nucleotide-binding protein G(olf) subunit alpha [K04633]
  104124721: guanine nucleotide-binding protein G(q) subunit alpha [K04634]
  104124382: guanine nucleotide-binding protein subunit alpha-11 [K04635]
  CHRNA3 (104130739): neuronal acetylcholine receptor subunit alpha-3 [K04805]
  CHRNA4 (104130626): neuronal acetylcholine receptor subunit alpha-4 [K04806]
  CHRNA6 (104126425): neuronal acetylcholine receptor subunit alpha-6 [K04808]
  104124489: neuronal acetylcholine receptor subunit alpha-7-like [K04809]
  CHRNA7 (104130764): CHRNA7-FAM7A fusion protein [K04809]
  CHRNB2 (104127875): neuronal acetylcholine receptor subunit beta-2 [K04813]
  CHRNB4 (104130852): neuronal acetylcholine receptor subunit beta-4 [K04815]
  104125329: 5-hydroxytryptamine receptor 3A-like [K04819]
  104135365: 5-hydroxytryptamine receptor 3A-like [K04819]
  SLC6A1 (104124317): solute carrier family 6 (neurotransmitter transporter, GABA) member 1 [K05034]
  104129752: solute carrier family 6 (neurotransmitter transporter, GABA) member 1 [K05034]
  SLC6A2 (104125184): solute carrier family 6 (neurotransmitter transporter, noradrenalin) member 2 [K05035]
  SLC6A4 (104121915): solute carrier family 6 (neurotransmitter transporter, serotonin) member 4 [K05037]
  104128350: solute carrier family 6 (neurotransmitter transporter, serotonin) member 4 [K05037]
  SLC6A5 (104124717): solute carrier family 6 (neurotransmitter transporter, glycine) member 5/9 [K05038]
  SLC6A11 (104124318): solute carrier family 6 (neurotransmitter transporter, GABA) member 11 [K05044]
  SLC6A12 (104129753): solute carrier family 6 (neurotransmitter transporter, betaine/GABA) member 12 [K05045]
  104129751: solute carrier family 6 (neurotransmitter transporter, GABA) member 13 [K05046]
  GABRA3 (104123555): gamma-aminobutyric acid receptor subunit alpha-3 isoform X1 [K05175]
  GABRA5 (104125223): gamma-aminobutyric acid receptor subunit alpha-5 [K05175]
  GABRA2 (104128456): gamma-aminobutyric acid receptor subunit alpha-2 [K05175]
  GABRA4 (104129387): gamma-aminobutyric acid receptor subunit alpha-4 [K05175]
  GABRA6 (104133614): gamma-aminobutyric acid receptor subunit alpha-6 [K05175]
  GABRA1 (104133645): gamma-aminobutyric acid receptor subunit alpha-1 [K05175]
  GABRB3 (104125224): gamma-aminobutyric acid receptor subunit beta-3 [K05181]
  GABRB1 (104129375): gamma-aminobutyric acid receptor subunit beta-1 isoform X1 [K05181]
  GABRB2 (104133646): gamma-aminobutyric acid receptor subunit beta-2 isoform X1 [K05181]
  GABRD (104134561): gamma-aminobutyric acid receptor subunit delta isoform X1 [K05184]
  GABRE (104123560): gamma-aminobutyric acid receptor subunit epsilon [K05185]
  GABRG3 (104125230): gamma-aminobutyric acid receptor subunit gamma-3 [K05186]
  GABRG1 (104128485): LOW QUALITY PROTEIN: gamma-aminobutyric acid receptor subunit gamma-1 [K05186]
  GABRG2 (104133613): LOW QUALITY PROTEIN: gamma-aminobutyric acid receptor subunit gamma-2 [K05186]
  104129172: gamma-aminobutyric acid receptor subunit pi-like [K05189]
  GABRP (104135889): gamma-aminobutyric acid receptor subunit pi isoform X1 [K05189]
  GABRR1 (104127350): gamma-aminobutyric acid receptor subunit rho-1 [K05190]
  GABRR2 (104127351): gamma-aminobutyric acid receptor subunit rho-2 [K05190]
  GABRR3 (104127770): gamma-aminobutyric acid receptor subunit rho-3 [K05190]
  GABRQ (104123554): gamma-aminobutyric acid receptor subunit theta isoform X1 [K05192]
  GLRA1 (104123111): glycine receptor subunit alpha-1 isoform X1 [K05193]
  GLRA3 (104129462): glycine receptor subunit alpha-3 [K05195]
  GLRB (104124164): glycine receptor subunit beta [K05196]
  GRIA1 (104123076): glutamate receptor 1 isoform X1 [K05197]
  GRIA2 (104124150): glutamate receptor 2 [K05198]
  GRIA3 (104124099): glutamate receptor 3 [K05199]
  GRIA4 (104130048): glutamate receptor 4 isoform X1 [K05200]
  GRIK1 (104128155): glutamate receptor ionotropic, kainate 1 [K05201]
  GRIK2 (104135415): glutamate receptor ionotropic, kainate 2 [K05202]
  GRIK3 (104127323): glutamate receptor ionotropic, kainate 3 [K05203]
  GRIK4 (104125927): glutamate receptor ionotropic, kainate 4 [K05204]
  GRIN1 (104123999): glutamate receptor ionotropic, NMDA 1 [K05208]
  GRIN2A (104123229): glutamate receptor ionotropic, NMDA 2A [K05209]
  GRIN2B (104134355): glutamate receptor ionotropic, NMDA 2B [K05210]
  GRIN2C (104125333): glutamate receptor ionotropic, NMDA 2C [K05211]
  GRIN3A (104133684): glutamate receptor ionotropic, NMDA 3A [K05213]
  GRIN3B (104127388): LOW QUALITY PROTEIN: glutamate receptor ionotropic, NMDA 3B [K05214]
  P2RX1 (104131785): P2X purinoceptor 1 [K05215]
  P2RX3 (104123507): P2X purinoceptor 3 [K05217]
  P2RX4 (104130145): P2X purinoceptor 4 [K05218]
  P2RX5 (104121904): P2X purinoceptor 5 isoform X1 [K05219]
  P2RX6 (104129951): P2X purinoceptor 6 [K05221]
  POMC (104132024): proopiomelanocortin [K05228]
  AGRP (104130246): agouti related protein [K05231]
  SLC1A1 (104123578): solute carrier family 1 (neuronal/epithelial high affinity glutamate transporter), member 1 [K05612]
  SLC1A2 (104134043): solute carrier family 1 (glial high affinity glutamate transporter), member 2 [K05613]
  SLC1A3 (104133853): solute carrier family 1 (glial high affinity glutamate transporter), member 3 [K05614]
  104126312: solute carrier family 1 (high affinity glutamate/aspartate transporter), member 6 [K05617]
  104125043: solute carrier family 1 (glutamate transporter), member 7 [K05618]
  SLC1A7 (104131481): solute carrier family 1 (glutamate transporter), member 7 [K05618]
  104123516: D(1) dopamine receptor [K05840]
  PLCB2 (104131359): 1-phosphatidylinositol 4,5-bisphosphate phosphodiesterase beta-2 [K05858; EC 3.1.4.11]
  PLCB4 (104132995): 1-phosphatidylinositol 4,5-bisphosphate phosphodiesterase beta-4 isoform X1 [K05858; EC 3.1.4.11]
  PLCB1 (104133001): 1-phosphatidylinositol 4,5-bisphosphate phosphodiesterase beta-1 [K05858; EC 3.1.4.11]
  GNB3 (104126600): guanine nucleotide-binding protein G(I)/G(S)/G(T) subunit beta-3 [K07825]
  GNG2 (104129551): guanine nucleotide-binding protein G(I)/G(S)/G(O) subunit gamma-2 [K07826]
  ADCY1 (104125965): adenylate cyclase type 1 [K08041; EC 4.6.1.1]
  ADCY2 (104126191): adenylate cyclase type 2 [K08042; EC 4.6.1.1]
  ADCY3 (104132021): adenylate cyclase type 3 [K08043; EC 4.6.1.1]
  ADCY5 (104128107): adenylate cyclase type 5 [K08045; EC 4.6.1.1]
  ADCY7 (104125176): adenylate cyclase type 7 isoform X1 [K08047; EC 4.6.1.1]
  ADCY8 (104134444): adenylate cyclase type 8 [K08048; EC 4.6.1.1]
  ADCY9 (104121973): adenylate cyclase type 9 [K08049; EC 4.6.1.1]
  SLC18A1 (104127841): MFS transporter, DHA1 family, solute carrier family 18 (vesicular amine transporter), member A1/2 [K08155]
  SLC18A2 (104128609): MFS transporter, DHA1 family, solute carrier family 18 (vesicular amine transporter), member A1/2 [K08155]
  P2RY13 (104122305): P2Y purinoceptor 13 [K08388]
  SLC17A8 (104132314): MFS transporter, ACS family, solute carrier family 17 (sodium-dependent inorganic phosphate cotransporter), member 6/7/8 [K12302]
  SLC17A6 (104135656): MFS transporter, ACS family, solute carrier family 17 (sodium-dependent inorganic phosphate cotransporter), member 6/7/8 [K12302]
  SLC17A9 (104130652): MFS transporter, ACS family, solute carrier family 17 (sodium-dependent inorganic phosphate cotransporter), member 9 [K12303]
  SLC5A7 (104126362): solute carrier family 5 (high affinity choline transporter), member 7 [K14387]
  104131719: solute carrier family 5 (high affinity choline transporter), member 7 [K14387]
  104131157: solute carrier family 32 (vesicular inhibitory amino acid transporter) [K15015]
  SLC32A1 (104132208): solute carrier family 32 (vesicular inhibitory amino acid transporter) [K15015]
  PENK (104127560): proenkephalin A [K18832]
  PRKCB (104134542): protein kinase C beta type [K19662; EC 2.7.11.13]
  OGFRL1 (104125160): opioid growth factor receptor [K27951]
  OGFR (104130654): opioid growth factor receptor [K27951]
